# Araha.5843s0007 targets

Organism: Arabidopsis halleri
Source: PlantRegMap
Method: promoter motif matches that lie in conserved elements or pass the FunTFBS conservation filter

Targets with a functional binding site (FunTFBS) (15):
Araha.6604s0008, Araha.12581s0004, Araha.14387s0013, Araha.50753s0005, Araha.15444s0002, Araha.9941s0003, Araha.0439s0004, Araha.15695s0004, Araha.18750s0002, Araha.4352s0001, Araha.1918s0006, Araha.5954s0002, Araha.6604s0007, Araha.0183s0001, Araha.17454s0011

Targets with a motif in a conserved element (114):
Araha.0105s0011, Araha.0138s0006, Araha.0138s0014, Araha.0299s0015, Araha.0310s0002, Araha.0491s0001, Araha.0501s0003, Araha.0501s0004, Araha.0626s0005, Araha.0732s0002, Araha.0944s0002, Araha.10294s0029, Araha.10371s0001, Araha.10539s0001, Araha.10817s0011, Araha.1084s0010, Araha.10959s0003, Araha.11551s0011, Araha.11601s0002, Araha.11976s0001, Araha.1197s0009, Araha.12210s0018, Araha.12397s0005, Araha.12494s0001, Araha.1252s0016,
Araha.12632s0019, Araha.12632s0020, Araha.1295s0002, Araha.1295s0006, Araha.13126s0003, Araha.13516s0004, Araha.1353s0009, Araha.13695s0002, Araha.13949s0007, Araha.1407s0013, Araha.1407s0014, Araha.1407s0021, Araha.14169s0021, Araha.14754s0004, Araha.1503s0015, Araha.15352s0007, Araha.15627s0012, Araha.1635s0005, Araha.16937s0001, Araha.17241s0001, Araha.17306s0001, Araha.17452s0005, Araha.17452s0007, Araha.1750s0002, Araha.17510s0002,
Araha.17735s0002, Araha.17825s0007, Araha.1807s0001, Araha.18723s0002, Araha.19277s0002, Araha.1946s0006, Araha.20560s0005, Araha.20807s0002, Araha.2123s0002, Araha.2152s0002, Araha.2152s0043, Araha.21693s0001, Araha.22556s0001, Araha.23368s0008, Araha.24130s0002, Araha.24841s0003, Araha.25144s0002, Araha.2525s0003, Araha.2699s0006, Araha.28039s0004, Araha.2847s0003, Araha.3105s0004, Araha.3134s0024, Araha.31673s0013, Araha.3282s0005,
Araha.3362s0054, Araha.34335s0003, Araha.3702s0001, Araha.40357s0003, Araha.4197s0010, Araha.4235s0010, Araha.43710s0002, Araha.43914s0005, Araha.4765s0003, Araha.4885s0008, Araha.5006s0029, Araha.5054s0003, Araha.5184s0005, Araha.5855s0001, Araha.5946s0003, Araha.6003s0010, Araha.6032s0002, Araha.6196s0003, Araha.6365s0010, Araha.6475s0002, Araha.65170s0008, Araha.6616s0009, Araha.6678s0001, Araha.6817s0003, Araha.7283s0016,
Araha.7747s0004, Araha.7747s0005, Araha.7802s0018, Araha.7802s0019, Araha.8306s0019, Araha.8372s0004, Araha.8604s0001, Araha.8604s0002, Araha.8671s0006, Araha.9059s0002, Araha.9743s0003, Araha.9757s0002, Araha.9764s0004, Araha.9941s0011
